Proteasome - Staphylothermus hellenicus
KEGG pathway shc03050
Organism: Staphylothermus hellenicus (Prokaryotes > Archaea > Thermoproteota > Staphylothermus)
Projected from a reference pathway through KEGG orthologs, so not all of it need apply to this organism.
Class: Genetic Information Processing > Folding, sorting and degradation

The proteasome is a protein-destroying apparatus involved in many essential cellular functions, such as regulation of cell cycle, cell differentiation, signal transduction pathways, antigen processing for appropriate immune responses, stress signaling, inflammatory responses, and apoptosis. It is capable of degrading a variety of cellular proteins in a rapid and timely fashion and most substrate proteins are modified by ubiquitin before their degradation by the proteasome. The proteasome is a large protein complex consisting of a proteolytic core called the 20S particle and ancillary factors that regulate its activity in various ways. The most common form is the 26S proteasome containing one 20S core particle and two 19S regulatory particles that enable the proteasome to degrade ubiquitinated proteins by an ATP-dependent mechanism. Another form is the immunoproteasome containing two 11S regulatory particles, PA28 alpha and PA28 beta, which are induced by interferon gamma under the conditions of intensified immune response. Other regulatory particles include PA28 gamma and PA200. Although PA28 gamma also belongs to a family of activators of the 20S proteasome, it is localized within the nucleus and forms a homoheptamer. PA28 gamma has been implicated in the regulation of cell cycle progression and apoptosis. PA200 has been identified as a large nuclear protein that stimulates proteasomal hydrolysis of peptides.

Genes:
Shell_1551: 26S proteasome subunit P45 family [K03420]
Shell_1613: proteasome endopeptidase complex, alpha subunit [K03432; EC 3.4.25.1]
Shell_1527: Proteasome endopeptidase complex [K03433; EC 3.4.25.1]
Shell_1533: Proteasome endopeptidase complex [K03433; EC 3.4.25.1]
